Inositol phosphate metabolism - Pseudomonas denitrificans (nom. rej.)
KEGG pathway pden00562
Organism: Pseudomonas denitrificans (nom. rej.) (Prokaryotes > Bacteria > other Gammaproteobacteria > Halopseudomonas)
The steps and any description are KEGG's general ones. This genome's genes are matched to them by orthology.
Class: Metabolism > Carbohydrate metabolism

[Reactions]
  1D-myo-Inositol 3-phosphate => myo-Inositol. 1D-myo-Inositol 3-phosphate + H2O <=> myo-Inositol + Orthophosphate (R01187, EC 3.1.3.25). Catalysed by myo-inositol-1(or 4)-monophosphatase: F1C79_17185.
  Inositol 1-phosphate => myo-Inositol. Inositol 1-phosphate + H2O <=> myo-Inositol + Orthophosphate (R01185, EC 3.1.3.25). Catalysed by myo-inositol-1(or 4)-monophosphatase: F1C79_17185.
  3-Oxopropanoate => Acetyl-CoA. 3-Oxopropanoate + CoA + NAD+ <=> Acetyl-CoA + CO2 + NADH + H+ (R00705, EC 1.2.1.18, 1.2.1.27). Catalysed by malonate-semialdehyde dehydrogenase (acetylating) / methylmalonate-semialdehyde dehydrogenase: F1C79_09595, F1C79_25300.
  3-Oxopropanoate => Acetyl-CoA. 3-Oxopropanoate + CoA + NADP+ <=> Acetyl-CoA + CO2 + NADPH + H+ (R00706, EC 1.2.1.18). Catalysed by malonate-semialdehyde dehydrogenase (acetylating) / methylmalonate-semialdehyde dehydrogenase: F1C79_09595, F1C79_25300.
  myo-Inositol 4-phosphate => myo-Inositol. myo-Inositol 4-phosphate + H2O <=> myo-Inositol + Orthophosphate (R01186, EC 3.1.3.25). Catalysed by myo-inositol-1(or 4)-monophosphatase: F1C79_17185.
  Phytic acid => D-myo-Inositol 1,2,4,5,6-pentakisphosphate. Phytic acid + H2O <=> D-myo-Inositol 1,2,4,5,6-pentakisphosphate + Orthophosphate (R03371, EC 3.1.3.8). Catalysed by 3-phytase: F1C79_10345.
